One subsystem of EMBL GEMs Ralstonia solanacearum GMI1000, a genome-scale metabolic model of Ralstonia solanacearum GMI1000: 16 reactions and 16 genes.
The model file names no subsystems; reactions are grouped by the subsystem or pathway that their identifiers have in BiGG, VMH, KEGG or MetaCyc, so a group may be only a fragment of its pathway.

1. Homoserine O trans acetylase, EC 2.3.1.31
   Acetyl-CoA + L-Homoserine <-> Coenzyme A + O Acetyl L homoserine  (cytosol)
   Genes: WP_011001507.1 or (WP_010999993.1 and WP_010999994.1)

2. O acetylhomoserine  thiol  lyase, EC 2.5.1.49
   Hydrogen sulfide + O Acetyl L homoserine -> Acetate + H+ + L-Homocysteine  (cytosol)
   Genes: WP_011001507.1 or WP_043876989.1

3. Adenosylhomocysteinase, EC 3.3.1.1
   S-Adenosyl-L-homocysteine + H2O <-> Adenosine + L-Homocysteine  (cytosol)
   Genes: WP_011000060.1

4. Methionine synthase, EC 2.1.1.13
   5-Methyltetrahydrofolate + L-Homocysteine -> H+ + L-Methionine + 5,6,7,8-Tetrahydrofolate  (cytosol)
   Genes: WP_011000259.1 or WP_011003974.1

5. Methionine adenosyltransferase, EC 2.5.1.6
   ATP + H2O + L-Methionine -> S-Adenosyl-L-methionine + Phosphate + Diphosphate  (cytosol)
   Genes: WP_011000101.1

6. Cytosine 5 methyltransferase, EC 2.1.1.37
   S-Adenosyl-L-methionine + Cytosine <-> S-Adenosyl-L-homocysteine + H+ + 5-Methylcytosine  (cytosol)

7. S-adenosylhomocysteine nucleosidase, EC 3.2.2.9
   S-Adenosyl-L-homocysteine + H2O -> Adenine + S-Ribosyl-L-homocysteine  (cytosol)
   Genes: WP_011003255.1

8. Methionine oxidation (spontaneous)
   Hydrogen peroxide + L-Methionine -> H2O + L-Methionine Sulfoxide  (cytosol)
   Genes: none (spontaneous)

9. L-methionine-S-oxide reductase, EC 1.8.4.14
   L-Methionine Sulfoxide + Reduced thioredoxin -> H2O + L-Methionine + Oxidized thioredoxin  (cytosol)
   Genes: WP_043876714.1 or (WP_011000733.1 and WP_043876714.1) or (trxA [WP_011001138_1] and WP_043876714.1) or (WP_011002691.1 and WP_043876714.1)

10. Methionine oxidation 2 (spontaneous)
   Hydrogen peroxide + L-Methionine -> H2O + L-methionine-R-sulfoxide  (cytosol)
   Genes: none (spontaneous)

11. L-methionine-R-sulfoxide reductase, EC 1.8.4.14
   L-methionine-R-sulfoxide + Reduced thioredoxin -> H2O + L-Methionine + Oxidized thioredoxin  (cytosol)
   Genes: (WP_011000733.1 and WP_011001685.1) or (trxA [WP_011001138_1] and WP_011001685.1) or (WP_011001685.1 and WP_011002691.1)

12. METS, EC 2.1.1.13
   5-Methyltetrahydrofolate + L-Homocysteine -> L-Methionine + 5,6,7,8-Tetrahydrofolate  (cytosol)
   Genes: WP_011000259.1 or WP_011003974.1

13. Homoserine O-succinyltransferase, EC 2.3.1.46
   L-Homoserine + Succinyl-CoA -> Coenzyme A + O-Succinyl-L-homoserine  (cytosol)

14. O-succinylhomoserine lyase (L-cysteine), EC 2.5.1.48
   L-Cysteine + O-Succinyl-L-homoserine -> L-Cystathionine + H+ + Succinate  (cytosol)
   Genes: WP_011001507.1

15. Cystathionine b-lyase, EC 4.4.1.8
   L-Cystathionine + H2O -> L-Homocysteine + Ammonium + Pyruvate  (cytosol)
   Genes: WP_011001507.1 or WP_011001581.1 or WP_011001778.1

16. O-succinylhomoserine lyase (H2S), EC 2.5.1.48
   Hydrogen sulfide + O-Succinyl-L-homoserine -> H+ + L-Homocysteine + Succinate  (cytosol)
   Genes: WP_011001507.1

Subsystem: Methionine Metabolism